Protoporphyrin-IX biosynthesis in Streptomyces fagopyri

Class: Porphyrin-containing compound metabolism. Proteins placed by automatic annotation (unreviewed entries).

Sub-pathway: 5-aminolevulinate from L-glutamyl-tRNA(Glu)
Step 1 of 2: glutamyl-tRNA reductase (EC 1.2.1.70). Genes: hemA (GFH48_18325, A0A5Q0LE60)
  (S)-4-amino-5-oxopentanoate + tRNA(Glu) + NADP(+) = L-glutamyl-tRNA(Glu) + NADPH + H(+) [RHEA:12344]
Step 2 of 2: glutamate-1-semialdehyde 2,1-aminomutase (EC 5.4.3.8). Genes: hemL (GFH48_18140, A0A5Q0LCZ9)
  (S)-4-amino-5-oxopentanoate = 5-aminolevulinate [RHEA:14265]

Sub-pathway: coproporphyrinogen-III from 5-aminolevulinate
Step 1 of 4: porphobilinogen synthase (EC 4.2.1.24). Genes: hemB (GFH48_18310, A0A5Q0LD28)
  2 5-aminolevulinate = porphobilinogen + 2 H2O + H(+) [RHEA:24064]
Step 4 of 4: uroporphyrinogen decarboxylase (EC 4.1.1.37). Genes: hemE (GFH48_11165, A0A5Q0LB04)
  uroporphyrinogen III + 4 H(+) = coproporphyrinogen III + 4 CO2 [RHEA:19865]
